Organism: Allostigmatella erecta. Proteins placed by automatic annotation (unreviewed entries).

Member: apolipoprotein N-acyltransferase (EC 2.3.1.269). Genes: lnt (SAMN05443639_101342, A0A1H9ZKU0)
  N-terminal S-1,2-diacyl-sn-glyceryl-L-cysteinyl-[lipoprotein] + a glycerophospholipid = N-acyl-S-1,2-diacyl-sn-glyceryl-L-cysteinyl-[lipoprotein] + a 2-acyl-sn-glycero-3-phospholipid + H(+) [RHEA:48228]

Pathway: lipoprotein biosynthesis (N-acyl transfer) (protein modification) in Allostigmatella erecta.
